A KEGG organism pathway
Organism: Candidatus Pseudothioglobus singularis (Prokaryotes > Bacteria > other Gammaproteobacteria > Pseudothioglobus)
Genes are placed on KEGG's reference pathway by orthology. The organism may not use every step.

## Genes
- W908_04980: serine acetyltransferase [K00640; EC 2.3.1.30]

This pathway is Exopolysaccharide biosynthesis - Candidatus Pseudothioglobus singularis.
KEGG pathway tsn00543
Class: Metabolism > Glycan biosynthesis and metabolism

Extracellular polysaccharides or exopolysaccharides (EPS) are diverse macromolecules synthesized by microorganisms and secreted into the surrounding environment. Major parts of biofilms for bacterial communities are formed by exopolysaccharides, such as colonic acid, alginate, Psl polysaccharide, poly-N-acetyl-glucosamine and vibrio polysaccharide. Other examples of EPSs include amylovoran and stewartan in plant-pathogenic bacteria, as well as industrially used xanthan.
